A KEGG organism pathway
Organism: Bacteroides caccae (Prokaryotes > Bacteria > Bacteroidota > Bacteroides)
Projected from a reference pathway through KEGG orthologs, so not all of it need apply to this organism.

## Reaction sequence 1
Step 1: L-Serine <=> O-Acetyl-L-serine. L-Serine + Acetyl-CoA <=> O-Acetyl-L-serine + CoA (R00586, EC 2.3.1.30). Catalysed by serine O-acetyltransferase: CGC64_03890, CGC64_13020.
Step 2: O-Acetyl-L-serine + Hydrogen sulfide => L-Cysteine. O-Acetyl-L-serine + Hydrogen sulfide <=> L-Cysteine + Acetate (R00897, EC 2.5.1.47). Catalysed by cysteine synthase: cysK (CGC64_03230), cysK (CGC64_17175).

## Reaction sequence 2 (genes listed for only part of it)
Step 1: L-Aspartate => 4-Phospho-L-aspartate. ATP + L-Aspartate <=> ADP + 4-Phospho-L-aspartate (R00480, EC 2.7.2.4). Catalysed by aspartate kinase: CGC64_17580, CGC64_15120; bifunctional aspartokinase / homoserine dehydrogenase 1: CGC64_06545.
Step 2: 4-Phospho-L-aspartate => L-Aspartate 4-semialdehyde. L-Aspartate 4-semialdehyde + Orthophosphate + NADP+ <=> 4-Phospho-L-aspartate + NADPH + H+ (R02291, EC 1.2.1.11). Catalysed by aspartate-semialdehyde dehydrogenase: CGC64_05210.
Step 3: L-Aspartate 4-semialdehyde <=> L-Homoserine. L-Homoserine + NAD+ <=> L-Aspartate 4-semialdehyde + NADH + H+ (R01773, EC 1.1.1.3). Catalysed by bifunctional aspartokinase / homoserine dehydrogenase 1: CGC64_06545. Alternatively: L-Homoserine + NADP+ <=> L-Aspartate 4-semialdehyde + NADPH + H+ (R01775, EC 1.1.1.3). Catalysed by bifunctional aspartokinase / homoserine dehydrogenase 1: CGC64_06545.
Step 4: L-Homoserine <=> O-Succinyl-L-homoserine. Succinyl-CoA + L-Homoserine <=> CoA + O-Succinyl-L-homoserine (R01777, EC 2.3.1.46). Catalysed by homoserine O-succinyltransferase/O-acetyltransferase: CGC64_00860.
Step 5: O-Succinyl-L-homoserine => L-Cystathionine. Reaction R03260. No gene is listed for this step.
Step 6: From the product of step 3: L-Homoserine => O-Phospho-L-homoserine. Reaction R01771. No gene is listed for this step.
Step 7: O-Phospho-L-homoserine => L-Cystathionine. Reaction R13363. No gene is listed for this step.
Step 8: L-Cystathionine => L-Homocysteine. L-Cystathionine + H2O <=> L-Homocysteine + Ammonia + Pyruvate (R01286, EC 4.4.1.13). Catalysed by cysteine-S-conjugate beta-lyase: CGC64_15285, CGC64_07165.
Step 9: L-Homocysteine => L-Methionine. 5-Methyltetrahydrofolate + L-Homocysteine <=> Tetrahydrofolate + L-Methionine (R00946, EC 2.1.1.13). Catalysed by 5-methyltetrahydrofolate--homocysteine methyltransferase: metH (CGC64_09775).

## Reaction sequence 3 (genes listed for only part of it)
Step 1: L-Methionine => S-Adenosyl-L-methionine. Orthophosphate + Diphosphate + S-Adenosyl-L-methionine <=> ATP + L-Methionine + H2O (R00177, EC 2.5.1.6). Catalysed by S-adenosylmethionine synthetase: CGC64_03690.
Step 2: S-Adenosyl-L-methionine => S-Adenosyl-L-homocysteine. Reaction R04858. No gene is listed for this step.
Step 3: S-Adenosyl-L-homocysteine => L-Homocysteine. S-Adenosyl-L-homocysteine + H2O <=> Adenosine + L-Homocysteine (R00192, EC 3.13.2.1). Catalysed by adenosylhomocysteinase: CGC64_02345.
Step 4: L-Serine + L-Homocysteine => L-Cystathionine. Reaction R01290. No gene is listed for this step.

## Further reactions
  5'-Methylthioadenosine => 5-Methylthio-D-ribose. 5'-Methylthioadenosine + H2O <=> Adenine + 5-Methylthio-D-ribose (R01401, EC 3.2.2.9). Catalysed by adenosylhomocysteine nucleosidase: CGC64_08475.
  5'-Methylthioadenosine => S-Methyl-5-thio-D-ribose 1-phosphate. 5'-Methylthioadenosine + Orthophosphate <=> Adenine + S-Methyl-5-thio-D-ribose 1-phosphate (R01402, EC 2.4.2.28). Catalysed by purine-nucleoside/S-methyl-5'-thioadenosine phosphorylase / adenosine deaminase: CGC64_08255.
  S-Adenosyl-L-homocysteine => S-Ribosyl-L-homocysteine. S-Adenosyl-L-homocysteine + H2O <=> S-Ribosyl-L-homocysteine + Adenine (R00194, EC 3.2.2.9). Catalysed by adenosylhomocysteine nucleosidase: CGC64_08475.
  Methanethiol => L-Methionine. O-Acetyl-L-homoserine + Methanethiol <=> L-Methionine + Acetate (R00651, EC 2.5.1.49). Catalysed by O-acetylhomoserine (thiol)-lyase: CGC64_06585, CGC64_17670.
  L-Homoserine => O-Acetyl-L-homoserine. Acetyl-CoA + L-Homoserine <=> CoA + O-Acetyl-L-homoserine (R01776, EC 2.3.1.31). Catalysed by homoserine O-succinyltransferase/O-acetyltransferase: CGC64_00860.
  O-Acetyl-L-homoserine => L-Homocysteine. O-Acetyl-L-homoserine + Hydrogen sulfide <=> L-Homocysteine + Acetate (R01287, EC 2.5.1.49). Catalysed by O-acetylhomoserine (thiol)-lyase: CGC64_06585, CGC64_17670.
  O-Acetyl-L-homoserine => L-Homocysteine. O-Acetyl-L-homoserine + Thiosulfate + Thioredoxin + H+ <=> L-Homocysteine + Sulfite + Thioredoxin disulfide + Acetate (R02026). Catalysed by O-acetylhomoserine (thiol)-lyase: CGC64_06585, CGC64_17670.
  2-Oxobutanoate <=> (S)-2-Aminobutanoate. (S)-2-Aminobutanoate + 2-Oxoglutarate <=> 2-Oxobutanoate + L-Glutamate (R10991, EC 2.6.1.42). Catalysed by branched-chain amino acid aminotransferase: CGC64_06200.
  L-Cysteine <=> Pyruvate. L-Cysteine + H2O <=> Hydrogen sulfide + Pyruvate + Ammonia (R00782, EC 4.4.1.13). Catalysed by cysteine-S-conjugate beta-lyase: CGC64_15285, CGC64_07165.
  3-Sulfino-L-alanine <=> L-Alanine + Sulfur dioxide (R00863, EC 4.1.1.12). Catalysed by aspartate 4-decarboxylase: aspD (CGC64_12685).
  3-Sulfino-L-alanine => 3-Sulfinylpyruvate. 3-Sulfino-L-alanine + 2-Oxoglutarate <=> 3-Sulfinylpyruvate + L-Glutamate (R02619, EC 2.6.1.1). Catalysed by aspartate aminotransferase: CGC64_00870, CGC64_15705.
  L-Cysteine <=> Mercaptopyruvate. L-Cysteine + 2-Oxoglutarate <=> Mercaptopyruvate + Glutamate (R00896, EC 2.6.1.1). Catalysed by aspartate aminotransferase: CGC64_00870, CGC64_15705.
  L-Cysteate <=> 3-Sulfopyruvate. L-Cysteate + 2-Oxoglutarate <=> 3-Sulfopyruvate + L-Glutamate (R02433, EC 2.6.1.1). Catalysed by aspartate aminotransferase: CGC64_00870, CGC64_15705.
  L-Cystine => Thiocysteine. L-Cystine + H2O <=> Pyruvate + Ammonia + Thiocysteine (R02408, EC 4.4.1.13). Catalysed by cysteine-S-conjugate beta-lyase: CGC64_15285, CGC64_07165.
  L-Serine => Dehydroalanine. L-Serine <=> Dehydroalanine + H2O (R00590, EC 4.3.1.17). Catalysed by L-serine dehydratase: CGC64_09325.
  O-Phospho-L-serine <=> 3-Phosphonooxypyruvate. O-Phospho-L-serine + 2-Oxoglutarate <=> 3-Phosphonooxypyruvate + L-Glutamate (R04173, EC 2.6.1.52). Catalysed by phosphoserine aminotransferase: CGC64_11635.
  3-Phosphonooxypyruvate <=> 3-Phospho-D-glycerate. 3-Phospho-D-glycerate + NAD+ <=> 3-Phosphonooxypyruvate + NADH + H+ (R01513, EC 1.1.1.95). Catalysed by D-3-phosphoglycerate dehydrogenase / 2-oxoglutarate reductase: CGC64_11640.
  O-Phospho-L-serine => L-Cysteine. O-Phospho-L-serine + Hydrogen sulfide <=> L-Cysteine + Orthophosphate (R07274, EC 2.5.1.47). Catalysed by cysteine synthase: cysK.
  L-Methionine S-oxide => L-Methionine. L-Methionine + Thioredoxin disulfide + H2O <=> L-Methionine S-oxide + Thioredoxin (R02025, EC 1.8.4.14). Catalysed by L-methionine (R)-S-oxide reductase: CGC64_17005.
  (2R)-3-Sulfolactate <=> 3-Sulfopyruvate. (2R)-3-Sulfolactate + NAD+ <=> 3-Sulfopyruvate + NADH + H+ (R07136, EC 1.1.1.37). Catalysed by malate dehydrogenase: mdh (CGC64_06275), CGC64_01200.

Name of this pathway: Cysteine and methionine metabolism - Bacteroides caccae
KEGG pathway bcac00270
Class: Metabolism > Amino acid metabolism

## Modules complete in this genome
  Cysteine biosynthesis, serine => cysteine (M00021)
